Pathway: Sulfur relay system - Haloferax larsenii
KEGG pathway hls04122
Organism: Haloferax larsenii (Prokaryotes > Archaea > Methanobacteriota > Haloferax)
Projected from a reference pathway through KEGG orthologs, so not all of it need apply to this organism.
Class: Genetic Information Processing > Folding, sorting and degradation

## Interactions and regulation (reference wiring, genes placed by orthology)
  Key: -> activation, -| inhibition, => induced expression, =| repressed expression, --- binding, -+- dissociation, ..> indirect effect, -/- lost interaction, ... state change.
  KU306_02160 [moaD]/KU306_15585 [moaD] -> KU306_03310 [MOCS2B]

## Genes
  KU306_04765: sulfurtransferase [K01011; EC 2.8.1.1, 2.8.1.2]
  KU306_04770: sulfurtransferase [K01011; EC 2.8.1.1, 2.8.1.2]
  KU306_03310: molybdopterin synthase [K03635; EC 2.8.1.12]
  moaA (KU306_14595): GTP 3',8-cyclase MoaA [K03639; EC 4.1.99.22]
  KU306_02160: MoaD/ThiS family protein [K03636]
  KU306_15585: MoaD/ThiS family protein [K03636]
  moaC (KU306_11555): cyclic pyranopterin monophosphate synthase MoaC [K03637; EC 4.6.1.17]
  KU306_15430: molybdenum cofactor biosynthesis protein B [K03638; EC 2.7.7.75]
  KU306_13340: tRNA 4-thiouridine(8) synthase ThiI [K03151; EC 2.8.1.4]
  KU306_05640: small archaeal modifier protein 2 [K03154]
